EMBL GEMs Microbulbifer agarilyticus GP101: genome-scale metabolic model of Microbulbifer agarilyticus GP101
Built automatically with CarveMe from the RefSeq genome (Machado et al. 2018, PMID 30192979).

The model has 1585 reactions, 1169 metabolites and 798 genes. Metabolites by compartment: cytosol 827, periplasm 199, extracellular space 143.
The model file names no subsystems; reactions are grouped by the subsystem or pathway that their identifiers have in BiGG, VMH, KEGG or MetaCyc, so a group may be only a fragment of its pathway.

Subsystems (reactions, genes):
- Glycerophospholipid metabolism: 178, 18
- Exchange and demand reactions: 145, 0
- Cofactor and Prosthetic Group Biosynthesis: 131, 119
- Cell Envelope Biosynthesis: 118, 46
- Transport, Inner Membrane: 106, 23
- Alternate Carbon Metabolism: 83, 65
- Nucleotide Salvage Pathway: 59, 43
- Transport, Outer Membrane Porin: 58, 3
- Membrane Lipid Metabolism: 51, 30
- Transport: 50, 42
- Inorganic Ion Transport and Metabolism: 36, 22
- Murein Recycling: 35, 28
- Arginine and proline metabolism: 28, 31
- Transport, extracellular: 27, 27
- Transport, Outer Membrane: 26, 16
- Purine and Pyrimidine Biosynthesis: 24, 24
- Oxidative Phosphorylation: 23, 40
- Valine, leucine, and isoleucine metabolism: 21, 20
- Tyrosine, Tryptophan, and Phenylalanine Metabolism: 19, 20
- Lipopolysaccharide Biosynthesis / Recycling: 19, 13
- Reactions with no subsystem: 18, 15
- Lysine metabolism: 16, 9
- Cysteine Metabolism: 14, 18
- Histidine metabolism: 14, 17
- Citric Acid Cycle: 13, 16
- Glycolysis / Gluconeogenesis: 13, 18
- Methionine Metabolism: 12, 11
- Folate Metabolism: 12, 20
- Threonine and Lysine Metabolism: 12, 18
- Pentose phosphate pathway: 12, 11
- Glycine and Serine Metabolism: 11, 13
- Murein Biosynthesis: 11, 7
- PHAs Metabolism: 10, 1
- Pyruvate metabolism: 9, 10
- Anaplerotic Reactions: 7, 8
- Tyrosine metabolism: 6, 3
- Carbohydrates and related molecules: 6, 5
- Alanine and Aspartate Metabolism: 6, 9
- Aromatic Compound degradation: 6, 3
- Amino acids and related molecules: 6, 4
- Amino Acid Metabolism: 5, 6
- Glutamate metabolism: 5, 7
- Lipids: 4, 2
- Nitrogen metabolism: 4, 6
- Methylglyoxal Metabolism: 4, 7
- 4 hydroxyphenylacetate catabolism: 4, 2
- Glycine, serine, alanine, and threonine metabolism: 4, 3
- NAD Metabolism: 4, 3
- Starch metabolism: 3, 2
- Pyrimidine metabolism: 3, 2
- Fatty Acid Metabolism: 3, 1
- Folate biosynthesis: 3, 3
- Pyrimidine catabolism: 3, 1
- Central Metabolism: 3, 4
- Aromatic Acid Breakdown: 2, 1
- Fatty Acid Degradation: 2, 3
- Vitamins and Cofactor Biosynthesis: 2, 2
- Propanoate metabolism: 2, 3
- TCA cycle: 2, 2
- Glycerolipid metabolism: 2, 3
- Redox Metabolism: 2, 2
- Sulfur metabolism: 2, 3
- Glycine, serine and threonine metabolism: 2, 2
- Alternate Carbon and Nitrogen source, Amines and Polyamines Metabolism: 2, 2
- Butanoate metabolism: 2, 3
- Other Amino Acid Metabolism: 2, 3
- cyanophycin metabolism: 2, 2
- Secondary transporters: 2, 1
- Riboflavin metabolism: 2, 3
- Nucleotides and nucleic acids: 2, 1
- Galactose metabolism: 2, 0
- Glyoxylate and dicarboxylate metabolism: 2, 6
- Glutathione metabolism: 2, 1
- Fructose and mannose metabolism: 2, 2
- Biomass and maintenance functions: 2, 3
- Gluconeogenesis: 2, 2
- Respiration: 2, 2
- Glycogen and sucrose metabolism: 2, 1
- Xylan Metabolism: 2, 1
- Benzoate degradation: 1, 0
- Urea cycle and metabolism of amino groups: 1, 1
- Coenzymes and prosthetic groups: 1, 0
- Purine metabolism (De novo): 1, 2
- Transport, ABC system: 1, 0
- Purine metabolism: 1, 1
- Tetrahydrobiopterin: 1, 0
- Valine, leucine and isoleucine degradation: 1, 0
- Methane metabolism: 1, 2
- Wood Ljungadhl Pathway: 1, 1
- Iron uptake and metabolism: 1, 3
- Glycolysis: 1, 2
- Membrane Metabolism: 1, 0
- Putative Transporters: 1, 1
- Glycogen Metabolism: 1, 1
- Terpenoid backbone biosynthesis: 1, 2
- Channel-type facilitator: 1, 6
- Laminarine Metabolism: 1, 1
- Starch and sucrose metabolism: 1, 1
- Polyprenyl Metabolism: 1, 1
- Photosynthesis: 1, 1
- Other: 1, 0
- Membrane bioenergetics: 1, 0
- Nitrite metabolism: 1, 1
- Homogentisate Pathway: 1, 1
- Vitamin B6 metabolism: 1, 1
- Pyridoxine Metabolism: 1, 1
- Nucleotides: 1, 1
- Alanine, aspartate and glutamate metabolism: 1, 0
- Oxidoreduction of electron transfer metabolites: 1, 1
- Cofactor and Prosthetic Group Metabolism: 1, 2
- UREA CYCLE: 1, 3

Biomass reaction Biomass reaction: 0.000215957 10-Formyltetrahydrofolate + 0.497466 L-Alanine + 0.000215957 S-Adenosyl-L-methionine + 0.286451 L-Arginine + 0.233442 L-Asparagine + 0.233442 L-Aspartate + 52.4155 ATP + 0.00504062 Calcium + 0.00504062 Chloride + 0.000557809 Coenzyme A + 9.68419e-05 Co2+ + 0.129292 CTP + 0.000686609 Cu2+ + 0.0886878 L-Cysteine + 0.0253397 DATP + 0.0261638 DCTP + 0.0261638 DGTP + 0.0253397 DTTP + 0.000215957 Flavin adenine dinucleotide oxidized + 0.00650293 Fe2+ + 0.00756142 Fe3+ + 0.254849 L-Glutamine + 0.254849 L-Glutamate + 0.59329 Glycine + 0.208303 GTP + 47.0666 H2O + 0.0917461 L-Histidine + 0.281354 L-Isoleucine + 0.189029 Potassium + 0.436303 L-Leucine + 0.332324 L-Lysine + 0.148832 L-Methionine + 0.00840103 Magnesium + 0.000215957 5,10-Methylenetetrahydrofolate + 0.000669178 Mn2+ + 9.68419e-05 Menaquinol 8 + 0.00177318 Nicotinamide adenine dinucleotide + 0.000432883 Nicotinamide adenine dinucleotide phosphate + 0.179414 L-Phenylalanine + 0.214074 L-Proline + 0.000215957 Pyridoxal 5'-phosphate + 0.000215957 Riboflavin + 0.208977 L-Serine + 0.004201 Sulfate + 0.000215957 5,6,7,8-Tetrahydrofolate + 0.000215957 Thiamine diphosphate + 0.245675 L-Threonine + 0.0550478 L-Tryptophan + 0.133541 L-Tyrosine + 0.0968419 Undecaprenyl-diphospho-N-acetylmuramoyl-(N-acetylglucosamine)-L-ala-D-glu-meso-2,6-diaminopimeloyl-D-ala-D-ala + 0.139553 UTP + 0.409798 L-Valine + 0.000330231 Zinc => 52.2462 ADP + 52.2462 H+ + 52.242 Phosphate + 0.749462 Diphosphate